Molybdopterin biosynthesis in Paracoccus subflavus

Class: Cofactor biosynthesis. Proteins placed by automatic annotation (unreviewed entries).

Member: molybdopterin synthase (EC 2.8.1.12). Genes: EYE42_10475 (A0A4Q9G5B6)
  2 [molybdopterin-synthase sulfur-carrier protein]-C-terminal-Gly-aminoethanethioate + cyclic pyranopterin phosphate + H2O = molybdopterin + 2 [molybdopterin-synthase sulfur-carrier protein]-C-terminal Gly-Gly + 2 H(+) [RHEA:26333]
Member: molybdopterin molybdotransferase (EC 2.10.1.1). Genes: EYE42_07455 (A0A4Q9G4S2)
  adenylyl-molybdopterin + molybdate = Mo-molybdopterin + AMP + H(+) [RHEA:35047]
Member: GTP 3',8-cyclase (EC 4.1.99.22). Genes: moaA (EYE42_00400, A0A4Q9G6I7)
  GTP + AH2 + S-adenosyl-L-methionine = (8S)-3',8-cyclo-7,8-dihydroguanosine 5'-triphosphate + 5'-deoxyadenosine + L-methionine + A + H(+) [RHEA:49576]
Member: cyclic pyranopterin monophosphate synthase (EC 4.6.1.17). Genes: moaC (EYE42_07460, A0A4Q9G2Y0)
  (8S)-3',8-cyclo-7,8-dihydroguanosine 5'-triphosphate = cyclic pyranopterin phosphate + diphosphate [RHEA:49580]
